Gut microbiome atlas model msp_0224: Reactions with no subsystem (part 2 of 3)
Organism: Prevotella copri 2 (metagenomic species pangenome msp_0224)
586 reactions.

- Glycerol-3-phosphate + Octadecanoyl-ACP => ACP + 1-octadecanoyl-sn-glycerol 3-phosphate in the cytosol. glycerol-3-phosphate acyltransferase (C18:0) (EC 2.3.1.15), no gene assigned.
- Octadecanoyl-ACP + 1-octadecanoyl-sn-glycerol 3-phosphate => ACP + 1,2-dioctadecanoyl-sn-glycerol 3-phosphate in the cytosol. 1-octadecanoyl-sn-glycerol 3-phosphate O-acyltransferase (n-C18:0) (EC 2.3.1.51), no gene assigned.
- H2O + 1-octadecanoyl-sn-glycerol 3-phosphate => H+ + Glycerol-3-phosphate + ocdca in the cytosol. Lysophospholipase L1 (2-acylglycerophosphotidate, n-C18:0) (periplasm) (EC 3.1.1.5), no gene assigned.
- Glycerol-3-phosphate + Palmitoyl-CoA => CoA + 1-hexadecanoyl-sn-glycerol 3-phosphate in the cytosol. palmitoyl-glycerol-3-phosphate O-acyltransferase (EC 2.3.1.15), no gene assigned.
- Palmitoyl-CoA + 1-hexadecanoyl-sn-glycerol 3-phosphate => CoA + 1,2-dihexadecanoyl-sn-glycerol 3-phosphate in the cytosol. palmitoyl-1-acylglycerol-3-phosphate O-acyltransferase (EC 2.3.1.51), no gene assigned.
- Glycerol-3-phosphate + fa11coa => CoA + 1-isoheptadecanoyl-sn-glycerol 3-phosphate in the cytosol. isoheptadecanoyl-glycerol-3-phosphate O-acyltransferase (EC 2.3.1.15), no gene assigned.
- fa11coa + 1-isoheptadecanoyl-sn-glycerol 3-phosphate => CoA + 1,2-diisoheptadecanoyl-sn-glycerol 3-phosphate in the cytosol. isoheptadecanoyl-1-acylglycerol-3-phosphate O-acyltransferase (EC 2.3.1.51), no gene assigned.
- Glycerol-3-phosphate + fa12coa => CoA + 1-anteisoheptadecanoyl-sn-glycerol 3-phosphate in the cytosol. anteisoheptadecanoyl-glycerol-3-phosphate O-acyltransferase (EC 2.3.1.15), no gene assigned.
- fa12coa + 1-anteisoheptadecanoyl-sn-glycerol 3-phosphate => CoA + 1,2-dianteisoheptadecanoyl-sn-glycerol 3-phosphate in the cytosol. anteisoheptadecanoyl-1-acylglycerol-3-phosphate O-acyltransferase (EC 2.3.1.51), no gene assigned.
- Glycerol-3-phosphate + fa1coa => CoA + 1-isotetradecanoyl-sn-glycerol 3-phosphate in the cytosol. isotetradecanoyl-glycerol-3-phosphate O-acyltransferase (EC 2.3.1.15), no gene assigned.
- fa1coa + 1-isotetradecanoyl-sn-glycerol 3-phosphate => CoA + 1,2-diisotetradecanoyl-sn-glycerol 3-phosphate in the cytosol. isotetradecanoyl-1-acylglycerol-3-phosphate O-acyltransferase (EC 2.3.1.51), no gene assigned.
- Glycerol-3-phosphate + fa3coa => CoA + 1-isopentadecanoyl-sn-glycerol 3-phosphate in the cytosol. isopentadecanoyl-glycerol-3-phosphate O-acyltransferase (EC 2.3.1.15), no gene assigned.
- fa3coa + 1-isopentadecanoyl-sn-glycerol 3-phosphate => CoA + 1,2-diisopentadecanoyl-sn-glycerol 3-phosphate in the cytosol. isopentadecanoyl-1-acylglycerol-3-phosphate O-acyltransferase (EC 2.3.1.51), no gene assigned.
- Glycerol-3-phosphate + fa4coa => CoA + 1-anteisopentadecanoyl-sn-glycerol 3-phosphate in the cytosol. anteisopentadecanoyl-glycerol-3-phosphate O-acyltransferase (EC 2.3.1.15), no gene assigned.
- fa4coa + 1-anteisopentadecanoyl-sn-glycerol 3-phosphate => CoA + 1,2-dianteisopentadecanoyl-sn-glycerol 3-phosphate in the cytosol. anteisopentadecanoyl-1-acylglycerol-3-phosphate O-acyltransferase (EC 2.3.1.51), no gene assigned.
- Glycerol-3-phosphate + fa6coa => CoA + 1-isohexadecanoyl-sn-glycerol 3-phosphate in the cytosol. isohexadecanoyl-glycerol-3-phosphate O-acyltransferase (EC 2.3.1.15), no gene assigned.
- fa6coa + 1-isohexadecanoyl-sn-glycerol 3-phosphate => CoA + 1,2-diisohexadecanoyl-sn-glycerol 3-phosphate in the cytosol. isohexadecanoyl-1-acylglycerol-3-phosphate O-acyltransferase (EC 2.3.1.51), no gene assigned.
- ATP + H+ + ocdca + 2-Acyl-sn-glycero-3-phosphoethanolamine (n-C18:0) => PPi + AMP + phosphatidylethanolamine dioctadecanoyl in the cytosol. 2-acyl-glycerophospho-ethanolamine acyltransferase (n-C18:0) (EC 2.3.1.40), no gene assigned.
- ATP + H+ + ocdca + 2-Acyl-sn-glycero-3-phosphoglycerol octadecanoyl => PPi + AMP + Phosphatidylglycerol dioctadecanoyl in the cytosol. 2-acyl-glycerophospho-glycerol acyltransferase (n-C18:0) (EC 2.3.1.40), no gene assigned.
- ATP + CoA + H+ + ocdca => PPi + AMP + strcoa in the cytosol. fatty-acid-CoA ligase (octadecanoate transport via vectoral Co-A coupling) (EC 6.2.1.3), no gene assigned.
- strcoa + 1-octadecanoyl-sn-glycerol 3-phosphate => CoA + 1,2-dioctadecanoyl-sn-glycerol 3-phosphate in the cytosol. stearoyl-1-acylglycerol-3-phosphate O-acyltransferase (EC 2.3.1.51), no gene assigned.
- ATP + H+ + hexadecenoate + 2-Acyl-sn-glycero-3-phosphoethanolamine hexadec-9-enoyl => PPi + AMP + phosphatidylethanolamine dihexadec-9enoyl in the cytosol. 2-acyl-glycerophospho-ethanolamine acyltransferase (n-C16:1) (EC 2.3.1.40), no gene assigned.
- ATP + H+ + hexadecenoate + 2-Acyl-sn-glycero-3-phosphoglycerol hexadec-9-enoyl => PPi + AMP + Phosphatidylglycerol dihexadec-9-enoyl in the cytosol. 2-acyl-glycerophospho-glycerol acyltransferase (n-C16:1) (EC 2.3.1.40), no gene assigned.
- ATP + CoA + H+ + hexadecenoate => PPi + AMP + Hexadecenoyl-CoA in the cytosol. fatty-acid-CoA ligase (hexadecenoate transport via vectoral Co-A coupling) (EC 6.2.1.3), no gene assigned.
- ATP + H+ + Palmitate + 2-Acyl-sn-glycero-3-phosphoethanolamine (n-C16:0) => PPi + AMP + phosphatidylethanolamine dihexadecanoyl in the cytosol. 2-acyl-glycerophospho-ethanolamine acyltransferase (n-C16:0) (EC 2.3.1.40), no gene assigned.
- ATP + H+ + Palmitate + 2-Acyl-sn-glycero-3-phosphoglycerol hexadecanoyl => PPi + AMP + Phosphatidylglycerol dihexadecanoyl in the cytosol. 2-acyl-glycerophospho-glycerol acyltransferase (n-C16:0) (EC 2.3.1.40), no gene assigned.
- ATP + H+ + octadecenoate + 2-Acyl-sn-glycero-3-phosphoethanolamine octadec-11-enoyl => PPi + AMP + phosphatidylethanolamine dioctadec-11-enoyl in the cytosol. 2-acyl-glycerophospho-ethanolamine acyltransferase (n-C18:1) (EC 2.3.1.40), no gene assigned.
- ATP + H+ + octadecenoate + 2-Acyl-sn-glycero-3-phosphoglycerol octadec-11-enoyl => PPi + AMP + Phosphatidylglycerol dioctadec-11-enoyl in the cytosol. 2-acyl-glycerophospho-glycerol acyltransferase (n-C18:1) (EC 2.3.1.40), no gene assigned.
- ATP + CoA + H+ + octadecenoate => PPi + AMP + Octadecenoyl-CoA in the cytosol. fatty-acid-CoA ligase (octadecenoate transport via vectoral Co-A coupling) (EC 6.2.1.3), no gene assigned.
- H2O + 1-tetradec-7-enoyl-sn-glycerol 3-phosphate => H+ + Glycerol-3-phosphate + tetradecenoate in the cytosol. Lysophospholipase L1 (2-acylglycerophosphotidate, n-C14:1) (periplasm) (EC 3.1.1.5), no gene assigned.
- ATP + H+ + tetradecenoate + 2-Acyl-sn-glycero-3-phosphoethanolamine tetradec-7-enoyl => PPi + AMP + phosphatidylethanolamine ditetradec-7-enoyl in the cytosol. 2-acyl-glycerophospho-ethanolamine acyltransferase (n-C14:1) (EC 2.3.1.40), no gene assigned.
- ATP + H+ + tetradecenoate + 2-Acyl-sn-glycero-3-phosphoglycerol tetradec-7-enoyl => PPi + AMP + Phosphatidylglycerol ditetradec-7-enoyl in the cytosol. 2-acyl-glycerophospho-glycerol acyltransferase (n-C14:1) (EC 2.3.1.40), no gene assigned.
- ATP + CoA + H+ + tetradecenoate => PPi + AMP + Tetradecenoyl-CoA in the cytosol. fatty-acid-CoA ligase (tetradecenoate transport via vectoral Co-A coupling) (EC 6.2.1.3), no gene assigned.
- H2O + 1-tetradecanoyl-sn-glycerol 3-phosphate => H+ + Glycerol-3-phosphate + Myristic acid in the cytosol. Lysophospholipase L1 (2-acylglycerophosphotidate, n-C14:0) (periplasm) (EC 3.1.1.5), no gene assigned.
- ATP + H+ + Myristic acid + 2-Acyl-sn-glycero-3-phosphoethanolamine tetradecanoyl => PPi + AMP + phosphatidylethanolamine ditetradecanoyl in the cytosol. 2-acyl-glycerophospho-ethanolamine acyltransferase (n-C14:0) (EC 2.3.1.40), no gene assigned.
- ATP + H+ + Myristic acid + 2-Acyl-sn-glycero-3-phosphoglycerol tetradecanoyl => PPi + AMP + Phosphatidylglycerol ditetradecanoyl in the cytosol. 2-acyl-glycerophospho-glycerol acyltransferase (n-C14:0) (EC 2.3.1.40), no gene assigned.
- Myristoyl-CoA + 1-tetradecanoyl-sn-glycerol 3-phosphate => CoA + 1,2-ditetradecanoyl-sn-glycerol 3-phosphate in the cytosol. myristoyl-1-acylglycerol-3-phosphate O-acyltransferase (EC 2.3.1.51), no gene assigned.
- H2O + 1-dodecanoyl-sn-glycerol 3-phosphate => H+ + Glycerol-3-phosphate + ddca in the cytosol. Lysophospholipase L1 (2-acylglycerophosphotidate, n-C12:0) (periplasm) (EC 3.1.1.5), no gene assigned.
- ATP + H+ + ddca + 2-Acyl-sn-glycero-3-phosphoethanolamine dodecanoyl => PPi + AMP + phosphatidylethanolamine didodecanoyl in the cytosol. 2-acyl-glycerophospho-ethanolamine acyltransferase (n-C12:0) (EC 2.3.1.40), no gene assigned.
- ATP + H+ + ddca + 2-Acyl-sn-glycero-3-phosphoglycerol dodecanoyl => PPi + AMP + Phosphatidylglycerol didodecanoyl in the cytosol. 2-acyl-glycerophospho-glycerol acyltransferase (n-C12:0) (EC 2.3.1.40), no gene assigned.
- ATP + CoA + H+ + ddca => PPi + AMP + Lauroyl-CoA in the cytosol. fatty-acid-CoA ligase (dodecanoate transport via vectoral Co-A coupling) (EC 6.2.1.3), no gene assigned.
- H2O + 3-Guanidinopropanoate => Urea + beta-Alanine in the cytosol. 3-Guanidinopropanoate amidinopropionase (EC 3.5.3.17), no gene assigned.
- H2O + Glycerone-phosphate => Phosphate + H+ + Glycerone in the cytosol. Glycerone phosphate phosphohydrolase (alkaline optimum) (EC 3.1.3.1), no gene assigned.
- H2O + sn-glycero-3-Phospho-1-inositol => Glycerol-3-phosphate + L-Inositol in the cytosol. sn-Glycero-3-phospho-1-inositol glycerophosphohydrolase (EC 3.1.4.44, 3.1.4.46), no gene assigned.
- 5-10-Methylenetetrahydrofolate + FADH2 <=> FAD + 5-Methyltetrahydrofolate in the cytosol. 5-Methyltetrahyfrofolate:(acceptor) oxidoreductase (EC 1.5.1.20, 1.7.99.5), no gene assigned.
- H2O + Arylsulfate => Sulfate + H+ + Phenol in the cytosol. Phenol sulfate sulfohydrolase (EC 3.1.6.1), no gene assigned.
- H2O + ATP + GTP + Sulfate => Phosphate + PPi + GDP + APS in the cytosol. Sulfate adenyltransferase (EC 2.7.7.4), no gene assigned.
- APS + trdrd => AMP + Sulfite + trdox in the cytosol. APSPTi (EC 1.8.4.10), no gene assigned.
- H2O + trdox + Peptide-L-methionine <=> trdrd + Peptide-L-methionine (S)-S-oxide in the cytosol. peptide-L-methionine:thioredoxin-disulfide S-oxidoreductase (EC 1.8.4.11), no gene assigned.
- H2S2O3 + O-Acetyl-L-serine + trdrd => Acetate + Sulfite + L-Cysteine + trdox in the cytosol. cysteine synthase (Thiosulfate) (EC 4.2.99.8, 2.5.1.47, 2.5.1.49), no gene assigned.
- Glycine + H+ + L-Cysteine + D-Xylulose5-phosphate + O-Acetyl-L-homoserine => 3 H2O + CO2 + NH3 + Pyruvate + Acetate + GABA + 4-Methyl-5--2-phosphoethyl-thiazole in the cytosol. thiazole phosphate synthesis (xylulose 5-phosphate), yeast-specific, no gene assigned.
- H2O + L-Methionine + trdox <=> trdrd + L-Methionine (S)-S-oxide in the cytosol. L-methionine:thioredoxin-disulfide S-oxidoreductase (EC 1.8.4.11, 1.8.4.13), no gene assigned.
- trdrd + Ribonucleoside diphosphate => H2O + 2'-Deoxyribonucleoside diphosphate + trdox in the cytosol. 2'-Deoxyribonucleoside diphosphate:oxidized-thioredoxin (EC 1.17.4.1), no gene assigned.
- H2O + trdox + Peptide-L-methionine <=> trdrd + Peptide-L-methionine (R)-S-oxide in the cytosol. peptide-methionine:thioredoxin-disulfide S-oxidoreductase (EC 1.8.4.12), no gene assigned.
- Ribonucleoside triphosphate + trdrd => H2O + 2'-Deoxyribonucleoside triphosphate + trdox in the cytosol. 2'-Deoxyribonucleoside triphosphate:oxydized-thioredoxin (EC 1.17.4.2), no gene assigned.
- H2O + L-Methionine + trdox <=> trdrd + L-Methionine (R)-S-oxide in the cytosol. L-methionine:thioredoxin-disulfide S-oxidoreductase [L-methionine (EC 1.8.4.14), no gene assigned.
- H2O + S-Ribosylhomocysteine => D-Ribose + Homocysteine in the cytosol. S-(5-deoxy-D-ribos-5-yl)-L-homocysteine homocysteine-lyase (EC 4.4.1.21), no gene assigned.
- H2O + Nebularine <=> D-Ribose + Purine in the cytosol. N-D-ribosylpurine ribohydrolase (EC 3.2.2.1), no gene assigned.
- Phosphate + H+ + Nebularine <=> Purine + Ribose 1-phosphate in the cytosol. Purine nucleoside:orthophosphate ribosyltransferase (EC 2.4.2.1), no gene assigned.
- Phosphate + N-D-Ribosylpyrimidine <=> Pyrimidine + Ribose 1-phosphate in the cytosol. Pyrimidine-nucleoside:orthophosphate alpha-D-ribosyltransferase (EC 2.4.2.2), no gene assigned.
- Citrate <=> Isocitrate in the cytosol. citrate hydro-lyase (EC 4.2.1.3), no gene assigned.
- CELB <=> D-Glucosyl-D-mannose in the cytosol. Cellobiose 2-epimerase (EC 5.1.3.11), no gene assigned.
- H2O + alpha-D-Glucuronoside => Alcohol + Glucuronate in the cytosol. alpha-D-Glucosiduronate glucuronohydrolase (EC 3.2.1.139), no gene assigned.
- 2 H2O + 6 H+ + Bilirubin-bisglucuronoside + Donor <=> 2 Glucuronate + D-Urobilinogen + Oxidized donor in the cytosol. Bilirubin beta-diglucuronide glucuronosohydrolase (EC 1.-.-.-, 3.2.1.31), no gene assigned.
- H2O2 + Donor <=> 2 H2O + Oxidized donor in the cytosol. donor:hydrogen-peroxide oxidoreductase (EC 1.11.1.7, 1.11.1.16), no gene assigned.
- H2O + N-Acyl-D-glutamate => Carboxylic acid + D-Glutamate in the cytosol. N-Acyl-D-glutamate amidohydrolase (EC 3.5.1.82), no gene assigned.
- H2O + Lactose-6-phosphate => Phosphate + H+ + LACT in the cytosol. Lactose 6-phosphate galactohydrolase (EC 3.2.1.23), no gene assigned.
- H2O + LACT => D-Glucose + Galactose in the cytosol. Lactose galactohydrolase (EC 3.2.1.108, 3.2.1.23), no gene assigned.
- O2 + Galactose => H2O2 + D-galacto-Hexodialdose in the cytosol. D-Galactose:oxygen 6-oxidoreductase (EC 1.1.3.9), no gene assigned.
- beta D-Galactose <=> Galactose in the cytosol. aldose-1-epimerase (EC 5.1.3.3), no gene assigned.
- NADH + H+ + 2-Butenoate => NAD + Butyrate in the cytosol. butanoate:NAD+ delta2-oxidoreductase (EC 1.3.1.31), no gene assigned.
- NAD + Dihydrolipoamide <=> NADH + H+ + Lipoamide in the cytosol. Dihydrolipoamide:NAD+ oxidoreductase (EC 1.8.1.4), no gene assigned.
- Glycine + H+ + Lipoamide <=> CO2 + S-aminomethyldihydrolipoamide in the cytosol. glycine-cleavage complex (lipoamide), mitochondrial (EC 1.4.4.2), no gene assigned.
- H2O + N-Acetyl-O-acetylneuraminate => Acetate + H+ + Neu5Ac in the cytosol. N-Acyl-O-acetylneuraminate O-acetylesterase (EC 3.1.1.53), no gene assigned.
- H2O + N-Sulfo-D-glucosamine => Sulfate + GLUM in the cytosol. N-Sulfo-D-glucosamine sulfohydrolase (EC 3.10.1.1), no gene assigned.
- Succinyl-CoA + Meglutol <=> Succinate + HMG-CoA in the cytosol. succinyl-CoA:3-hydroxy-3-methylglutarate CoA-transferase (EC 2.8.3.13), no gene assigned.
- H2O + Pyrimidine 5'-nucleotide => 3 H+ + ribose-5-phosphate + Pyrimidine in the cytosol. Pyrimidine-5'-nucleotide phosphoribo(deoxyribo)hydrolase (EC 3.2.2.10), no gene assigned.
- NADPH + H+ + 5-Dehydroshikimate => NADP + Shikimate in the cytosol. Shikimate:NADP+ 5-oxidoreductase (EC 1.1.1.25), no gene assigned.
- H2O + Allantoin => H+ + Allantoate in the cytosol. Allantoin amidohydrolase (EC 3.5.2.5), no gene assigned.
- H2O + L-Arabinono-1,5-lactone => H+ + L-Arabinonate in the cytosol. L-Arabinono-1,5-lactone lactonohydrolase (EC 3.1.1.17), no gene assigned.
- H2O + 3-Lysolecithin => Carboxylic acid + H+ + Glycerophosphocholine in the cytosol. 2-Acyl-sn-glycero-3-phosphocholine acylhydrolase (EC 3.1.1.5), no gene assigned.
- ATP + D-Hexose => ADP + D-Hexose 6-phosphate in the cytosol. ATP:D-hexose 6-phosphotransferase (EC 2.7.1.1), no gene assigned.
- H2O + D-O-Phosphoserine => Phosphate + H+ + D-Serine in the cytosol. D-O-Phosphoserine phosphohydrolase (EC 3.1.3.3), no gene assigned.
- H2O + NAD + 2-Propyn-1-al => NADH + 2 H+ + Propynoate in the cytosol. 2-Propyn-1-al:NAD+ oxidoreductase (EC 1.2.1.3), no gene assigned.
- dTDPglucose <=> dTDP-galactose in the cytosol. dTDPglucose 4-epimerase (EC 5.1.3.2), no gene assigned.
- 2-Oxo-3-hydroxyisovalerate => ALCTT in the cytosol. 2-Acetolactate methylmutase (EC 5.4.99.3, 1.1.1.86), no gene assigned.
- H2O + 3'-Ribonucleotide => Phosphate + H+ + Ribonucleoside in the cytosol. 3'-Ribonucleotide phosphohydrolase (EC 3.1.3.6), no gene assigned.
- H2O + L-methylmalonyl-CoA => CoA + H+ + Methylmalonate in the cytosol. rxn02425, no gene assigned.
- H2O + 2',3'-Cyclic nucleotide => Nucleoside 3'-phosphate in the cytosol. Nucleoside-2',3'-cyclic-phosphate 3'-nucleotidohydrolase (EC 3.1.4.16), no gene assigned.
- H2O + Galactosylglycerol => Glycerol + Galactose in the cytosol. Galactosylglycerol galactohydrolase (EC 3.2.1.23), no gene assigned.
- NAD + (S,S)-2,3-Butanediol <=> NADH + H+ + (S)-Acetoin in the cytosol. (S,S)-Butane-2,3-diol:NAD+ oxidoreductase (EC 1.1.1.76), no gene assigned.
- H2O + Digalactosylceramide => Galactose + Cerebroside in the cytosol. Digalactosylceramide galactohydrolase (EC 3.2.1.22), no gene assigned.
- H+ + L-Glutaminyl-peptide => NH3 + 5-Oxoprolyl-peptide in the cytosol. L-Glutaminyl-peptide gamma-gluramyltransferase (cyclizing) (EC 2.3.2.5), no gene assigned.
- H2O + N-Acetylmuramoyl-Ala <=> L-Alanine + N-Acetyl-D-muramoate in the cytosol. N-Acetylmuramoyl-Ala amidohydrolase (EC 3.5.1.28), no gene assigned.
- H2O + N-Acetylmuramoyl-Ala <=> L-Alanine + N-Acetylmuramate in the cytosol. N-Acetylmuramoyl-Ala amidohydrolase (EC 3.5.1.28), no gene assigned.
- Succinylbenzoyl-CoA => CoA + 1-4-Dihydroxy-2-naphthoate in the cytosol. O-Succinylbenzoyl-CoA 1,4-dihydroxy-2-naphthoate-lyase (EC 4.1.3.36), no gene assigned.
- H2O + Globoside => N-Acetyl-D-chondrosamine + Trihexosylceramide in the cytosol. Trihexosylceramide N-acetylhexosaminohydrolase (EC 3.2.1.52), no gene assigned.
- 3-Phospho-D-erythronate <=> H2O + Phosphoenol-4-deoxy-3-tetrulosonate in the cytosol. 3-Phospho-D-erythronate hydro-lyase (EC 4.2.1.11), no gene assigned.
- NADP + Phosphate + L-Glutamate1-semialdehyde <=> NADPH + L-Glutamyl 1-phosphate in the cytosol. (S)-4-Amino-5-oxopentanoate:NADP+ 5-oxidoreductase (EC 1.2.1.41), no gene assigned.
- H2O + Glycodeoxycholate <=> Glycine + Deoxycholate in the cytosol. Glycodeoxycholate amidohydrolase (EC 3.5.1.24), no gene assigned.
- H2O + L-Prolinylglycine <=> Glycine + L-Proline in the cytosol. aminopeptidase (pro-gly) (EC 3.4.11.2), no gene assigned.
- L-Proline + Ubiquinone-8 => H+ + 1-Pyrroline-5-carboxylate + Ubiquinol-8 in the cytosol. proline oxidase (EC 1.5.1.2), no gene assigned.
- H2O + Taurodeoxycholate <=> Taurine + Deoxycholate in the cytosol. Taurodeoxycholate amidohydrolase (EC 3.5.1.24), no gene assigned.
- H2O + 1-Alkenylglycerophosphocholine => H+ + Glycerophosphocholine + Alkenate in the cytosol. 1-(1-Alkenyl)-sn-glycero-3-phosphocholine acylhydrolase (EC 3.1.1.5), no gene assigned.
- UDP-galactose + N-Acetyllactosamine <=> UDP + alpha-D-Galactosyl-1,3-beta-D-galactosyl-1,4-N-acetyl-D-glucosamine in the cytosol. UDPgalactose:beta-D-galactosyl-1,4-N-acetyl-D-glucosamine (EC 2.4.1.87), no gene assigned.
- UDP-galactose + beta-D-Galactosyl-beta-1,4-N-acetyl-D-glucosaminylglycopeptide <=> UDP + alpha-D-Galactosyl-1,3-D-galactosylbeta-1,4-N-acetyglucosaminyl- glycopeptide in the cytosol. UDPgalactose:beta-D-galactosyl-beta-1,4-N-acetyl-D-glucosaminyl- (EC 2.4.1.87), no gene assigned.
- H2O + ATP + Selenomethionine <=> Phosphate + PPi + Se-Adenosylselenomethionine in the cytosol. ATP:L-methione S-adenosyltransferase (EC 2.5.1.6), no gene assigned.
- NADPH + H+ + GDP-4-oxo-L-rhamnose => NADP + GDP-L-rhamnose in the cytosol. dTDP-6-deoxy-L-mannose:NADP+ 4-oxidoreductase (EC 1.1.1.133), no gene assigned.
- NAD + 5beta-Cholestane-3alpha,7alpha,26-triol <=> NADH + H+ + 3alpha,7alpha-Dihydroxy-5beta-cholestan-26-al in the cytosol. rxn03282 (EC 1.1.1.1), no gene assigned.
- H2O + NAD + 3alpha,7alpha-Dihydroxy-5beta-cholestan-26-al => NADH + 2 H+ + 3alpha,7alpha-Dihydroxy-5beta-cholestanate in the cytosol. 3alpha,7alpha-Dihydroxy-5beta-cholestan-26-al:NAD+ oxidoreductase (EC 1.2.1.3), no gene assigned.
- ATP + Adenylylselenate <=> ADP + H+ + 3'-Phosphoadenylylselenate in the cytosol. ATP:adenylylsulfate 3'-phosphotransferase (EC 2.7.1.25), no gene assigned.
- H2O + Selenocystathionine <=> NH3 + 2-Oxobutyrate + Selenocysteine in the cytosol. Selenocystathionine Lysteine-lyase (deaminating) (EC 4.4.1.1), no gene assigned.
- H2O + Se-Adenosylselenohomocysteine <=> Adenosine + Selenohomocysteine in the cytosol. Se-Adenosylselenohomocysteine hydrolase (EC 3.3.1.1), no gene assigned.
- 2 H2O + 4 H+ + Bilirubin-bisglucuronoside => 2 Glucuronate + D-Urobilinogen in the cytosol. Bilirubin beta-diglucuronide glucuronosohydrolase (EC 3.2.1.31), no gene assigned.
- ATP + NH3 + Undecaprenyl-diphospho-N-acetylmuramoyl--N-acetylglucosamine-L-ala-D-glu-meso-2-6-diaminopimeloyl-D-ala-D-ala => ADP + Phosphate + H+ + Undecaprenyl-diphospho-N-acetylmuramoyl-(N-acetylglucosamine)-L-alanyl-D-glutaminyl-meso-2,6-diaminopimeloyl-D-alanyl-D-alanine in the cytosol. Undecaprenyl-diphospho-N-acetylmuramoyl-(N-acetylglucosamine)- (EC 6.3.1.2), no gene assigned.
- H2O + GA1 => Galactose + GA2 in the cytosol. Gal-beta1->3GalNAc-beta1->4Gal-beta1->4Glc-beta1->1'Cer (EC 3.2.1.23), no gene assigned.
- H2O + GA2 => N-Acetyl-D-chondrosamine + LacCer in the cytosol. beta-D-Galactosyl-1,4-beta-D-glucosylceramide (EC 3.2.1.52), no gene assigned.
- H2O + GQ1 => Neu5Ac + GT1b in the cytosol. Acylneuraminyl hydrolase (EC 3.2.1.18), no gene assigned.
- H2O + GT1b => Neu5Ac + GD1b in the cytosol. rxn03467 (EC 3.2.1.18), no gene assigned.
- trans-3-Chloro-2-propene-1-ol => 2 H+ + 3-Chloroallyl aldehyde in the cytosol. rxn03548 (EC 1.1.1.1), no gene assigned.
- H2O + 3-Chloroallyl aldehyde => 3 H+ + cis-3-Chloroacrylic acid in the cytosol. ADPglucose:sn-glycerol-3-phosphate 2-beta-D-glucosyltransferase (EC 1.2.1.3), no gene assigned.
- cis-3-Chloro-2-propene-1-ol => 2 H+ + 3-Chloroallyl aldehyde in the cytosol. rxn03549 (EC 1.1.1.1), no gene assigned.
- Isopentenyldiphosphate + all-trans-Hexaprenyl diphosphate => PPi + all-trans-Heptaprenyl diphosphate in the cytosol. trans-hexaprenyltranstransferase (EC 2.5.1.30), no gene assigned.
- Isopentenyldiphosphate + all-trans-Heptaprenyl diphosphate => PPi + Farnesylfarnesylgeraniol in the cytosol. rxn12008 (EC 2.5.1.-), no gene assigned.
- Isopentenyldiphosphate + Farnesylfarnesylgeraniol => PPi + Solanesyl diphosphate in the cytosol. (E)-octaprenyl-diphosphate:isopentenyl-diphosphate (EC 2.5.1.11), no gene assigned.
- Isopentenyldiphosphate + Solanesyl diphosphate => PPi + all trans Decaprenyl diphosphate in the cytosol. (E)-nonaprenyl-diphosphate:isopentenyl-diphosphatenonaprenyltranstransferase (EC 2.5.1.-), no gene assigned.
- Isopentenyldiphosphate + all trans Decaprenyl diphosphate => PPi + Bactoprenyl diphosphate in the cytosol. di-trans,poly-cis-decaprenyl-diphosphate:isopentenyl-diphosphate (EC 2.5.1.31), no gene assigned.
- Undecaprenyl-diphospho-N-acetylmuramoyl--N-acetylglucosamine-L-ala-D-glu-meso-2-6-diaminopimeloyl-D-ala-D-ala + two linked disacharide pentapeptide murein units (uncrosslinked, middle of chain) <=> Bactoprenyl diphosphate + three linked disacharide pentapeptide murein units (uncrosslinked, middle of chain) in the cytosol. murein polymerizing transglycosylase 2 (three linked units), no gene assigned.
- three linked disacharide pentapeptide murein units (uncrosslinked, middle of chain) <=> 2 D-Alanine + three disacharide linked murein units (pentapeptide crosslinked tetrapeptide (A2pm->D-ala) tetrapeptide corsslinked tetrapeptide (A2pm->D-ala)) (middle of chain) in the cytosol. murein crosslinking transpeptidase 1A:(A2pm->D-ala) (periplasm), no gene assigned.
- H2O + two disacharide linked murein units, pentapeptide crosslinked tetrapeptide (A2pm->D-ala) (middle of chain) <=> D-Alanine + two disacharide linked murein units, tetrapeptide corsslinked tetrapeptide (A2pm->D-ala) (middle of chain) in the cytosol. murein D,D-carboxypeptidase (murein5px4p) (periplasm) (EC 3.4.16.4), no gene assigned.
- H2O + three disacharide linked murein units (pentapeptide crosslinked tetrapeptide (A2pm->D-ala) tetrapeptide corsslinked tetrapeptide (A2pm->D-ala)) (middle of chain) <=> D-Alanine + three disacharide linked murein units (tetrapeptide crosslinked tetrapeptide (A2pm->D-ala) & tetrapeptide corsslinked tetrapeptide (A2pm->D-ala)) (middle of chain) in the cytosol. murein D,D-carboxypeptidase (murein5px4px4p) (periplasm) (EC 3.4.16.4), no gene assigned.
- H2O + two linked disacharide pentapeptide murein units (uncrosslinked, middle of chain) <=> D-Alanine + two linked disacharide pentapeptide and tetrapeptide murein units (uncrosslinked, middle of chain) in the cytosol. murein D,D-carboxypeptidase (murein5p5p) (periplasm) (EC 3.4.16.4), no gene assigned.
- H2O + two linked disacharide pentapeptide and tetrapeptide murein units (uncrosslinked, middle of chain) <=> D-Alanine + two linked disacharide tetrapeptide murein units (uncrosslinked, middle of chain) in the cytosol. murein D,D-carboxypeptidase (murein5p4p) (periplasm) (EC 3.4.16.4), no gene assigned.
- H2O + two linked disacharide pentapeptide and tripeptide murein units (uncrosslinked, middle of chain) <=> D-Alanine + two linked disacharide tetrapeptide and tripeptide murein units (uncrosslinked, middle of chain) in the cytosol. murein D,D-carboxypeptidase (murein5p3p) (periplasm) (EC 3.4.16.4), no gene assigned.
- H2O + two linked disacharide tetrapeptide murein units (uncrosslinked, middle of chain) <=> D-Alanine + two linked disacharide tetrapeptide and tripeptide murein units (uncrosslinked, middle of chain) in the cytosol. murein L,D-carboxypeptidase (murein4p4p) (periplasm) (EC 3.4.17.13), no gene assigned.
- H2O + two linked disacharide tetrapeptide and tripeptide murein units (uncrosslinked, middle of chain) <=> D-Alanine + two linked disacharide tripeptide murein units (uncrosslinked, middle of chain) in the cytosol. murein L,D-carboxypeptidase (murein4p3p) (periplasm) (EC 3.4.17.13), no gene assigned.
- 45 ATP + 45 D-Alanine + Prenol-45n teichoic acid => 45 PPi + 45 AMP + Prenol-45n teichoic acid-alanine substituted in the cytosol. D-alanine-poly(phosphoribitol) ligase (EC 6.1.1.13), no gene assigned.
- Prenol-45n teichoic acid-alanine substituted + Peptidoglycan polymer (n-1 subunits) => Undecaprenylphosphate + glycerol teichoic acid (n=45), linked, D-ala substituted in the cytosol. Teichoic acid (D-alanine substituted) export (EC 3.6.3.40), no gene assigned.
- H2O + two disacharide linked murein units, pentapeptide crosslinked tetrapeptide (A2pm->D-ala) (middle of chain) <=> two linked disacharide pentapeptide and tetrapeptide murein units (uncrosslinked, middle of chain) in the cytosol. murein D,D-endopeptidase (murein5px4p) (periplasm), no gene assigned.
- S-Adenosyl-L-methionine + trans-Aconitate => S-Adenosyl-homocysteine + (E)-3-(Methoxycarbonyl)pent-2-enedioate in the cytosol. S-adenosyl-L-methionine:(E)-prop-1-ene-1,2,3-tricarboxylate (EC 2.1.1.144), no gene assigned.
- NADPH + H+ + 2-Aminomalonate semialdehyde => NADP + L-Serine in the cytosol. L-serine:NADP+ 3-oxidoreductase (EC 1.1.1.276), no gene assigned.
- ATP + L-Serine + 2,3-Dihydroxybenzoate => ADP + Phosphate + H+ + 2,3-Dihydroxy-N-benzoyl-L-serine in the cytosol. 2,3-Dihydroxybenzoate:L-serine ligase (EC 6.3.2.14), no gene assigned.
- ATP + L-Serine + 2,3-Dihydroxybenzoate => PPi + AMP + 2,3-Dihydroxy-N-benzoyl-L-serine in the cytosol. 2,3-Dihydroxybenzoate:L-serine ligase (EC 6.3.2.14), no gene assigned.
- L-Serine + CDP-diacylglycerol => CMP + phosphatidylserine (Ecoli) in the cytosol. Phosphatidylserine syntase (Ecoli) (EC 2.7.8.8), no gene assigned.
- H+ + phosphatidylserine (Ecoli) => CO2 + Phosphatidylethanolamine (Ecoli) in the cytosol. Phosphatidylserine decarboxylase (Ecoli) (EC 4.1.1.65), no gene assigned.
- NADPH + H+ + GDP-4-keto-6-L-deoxygalactose => NADP + GDP-L-fucose in the cytosol. rxn04866 (EC 1.1.1.271), no gene assigned.
- GDP-L-fucose + beta-D-Galactosyl-R <=> GDP + alpha-L-Fucosyl-1,2-beta-D-galactosyl-R in the cytosol. GDP-L-fucose:beta-D-galactosyl-R 2-fucosyltransferase (EC 2.4.1.69), no gene assigned.
- NADH + H+ + L-Sorbose => NAD + L-Iditol in the cytosol. L-iditol:NAD+ 2-oxidoreductase (EC 1.1.1.14), no gene assigned.
- NADPH + H+ + CoA-disulfide => NADP + 2 CoA in the cytosol. CoA:NADP+ oxidoreductase (EC 1.8.1.14), no gene assigned.
- H2O + 5'-Ribonucleotide => Phosphate + H+ + Ribonucleoside in the cytosol. 5'-ribonucleotide phosphohydrolase (EC 3.1.3.5), no gene assigned.
- NADPH + H+ + L-Sorbose => NADP + Sorbitol in the cytosol. D-glucitol:NADP+ oxidoreductase (EC 1.1.1.289), no gene assigned.
- ATP + Sorbitol => ADP + Sorbitol 6-phosphate in the cytosol. ATP:D-hexose 6-phosphotransferase (EC 2.7.1.1), no gene assigned.
- H2O + O2 + Prenyl-L-cysteine => H2O2 + L-Cysteine + Prenal in the cytosol. S-prenyl-L-cysteine:oxygen oxidoreductase (EC 1.8.3.5), no gene assigned.
- ATP + CoA + H+ + fa1 => PPi + AMP + fa1coa in the cytosol. FACOAL140(ISO) (EC 6.2.1.3), no gene assigned.
- ATP + CoA + H+ + fa4 => PPi + AMP + fa4coa in the cytosol. FACOAL150(anteiso) (EC 6.2.1.3), no gene assigned.
- ATP + CoA + H+ + fa3 => PPi + AMP + fa3coa in the cytosol. FACOAL150(ISO) (EC 6.2.1.3), no gene assigned.
- ATP + CoA + H+ + fa6 => PPi + AMP + fa6coa in the cytosol. FACOAL160(ISO) (EC 6.2.1.3), no gene assigned.
- ATP + CoA + H+ + fa12 => PPi + AMP + fa12coa in the cytosol. FACOAL170(anteiso) (EC 6.2.1.3), no gene assigned.
- ATP + CoA + H+ + fa11 => PPi + AMP + fa11coa in the cytosol. FACOAL170(ISO) (EC 6.2.1.3), no gene assigned.
- H2O + Dinucleotide => 2 Mononucleotide in the cytosol. Dinucleotide nucleotidohydrolase (EC 3.6.1.9), no gene assigned.
- H2O + NAD + RCHO => NADH + Carboxylic acid + 2 H+ in the cytosol. Aldehyde:NAD+ oxidoreductase (EC 1.2.1.3), no gene assigned.
- H2O + 3-Acylpyruvate => Pyruvate + Carboxylic acid + H+ in the cytosol. 3-Acylpyruvate acylhydrolase (EC 3.7.1.5), no gene assigned.
- NADH + H+ + Ketone => NAD + Secondary alcohol in the cytosol. Secondary_alcohol:NAD+ oxidoreductase (EC 1.1.1.1), no gene assigned.
- H2O + Phosphate monoester => Phosphate + Alcohol + H+ in the cytosol. Orthophosphoric-monoester phosphohydrolase (alkaline optimum) (EC 3.1.3.1, 3.1.3.2), no gene assigned.
- 2 NADH + H+ + L-Histidine => H2O + 2 NAD + L-Histidinal in the cytosol. L-Histidinal:NAD+ oxidoreductase (EC 1.1.1.23), no gene assigned.
- 2 H2O + Lecithin => 2 Carboxylic acid + 2 H+ + Glycerophosphocholine in the cytosol. 2-Lysophosphatidylcholine acylhydrolase (EC 3.1.1.5), no gene assigned.
- O2 + (S)-2-Hydroxyacid => H2O2 + 2-Oxo acid in the cytosol. (S)-2-Hydroxy-acid:oxygen 2-oxidoreductase (EC 1.1.3.15), no gene assigned.
- NADH + NH3 + 2-Oxo acid => H2O + NAD + alpha-Amino acid in the cytosol. rxn05778 (EC 1.4.1.1, 1.4.1.2, 1.4.1.3, 1.4.1.4, 1.4.1.5, 1.4.1.7, 1.4.1.8, 1.4.1.9, 1.4.1.10, 1.4.1.12, 1.4.1.15, 1.4.1.19, 1.4.1.20), no gene assigned.
- NADPH + NH3 + 2-Oxo acid => H2O + NADP + alpha-Amino acid in the cytosol. rxn05779 (EC 1.4.1.1, 1.4.1.2, 1.4.1.3, 1.4.1.4, 1.4.1.5, 1.4.1.7, 1.4.1.8, 1.4.1.9, 1.4.1.10, 1.4.1.12, 1.4.1.15, 1.4.1.19, 1.4.1.20), no gene assigned.
- H2O + Triglyceride => Carboxylic acid + H+ + 1,2-Diacyl-sn-glycerol in the cytosol. triacylglycerol acylhydrolase (EC 3.1.1.3, 3.1.1.34, 3.1.1.79), no gene assigned.
- H2O + 1,2-Diacyl-sn-glycerol => Carboxylic acid + H+ + 2-Glyceride in the cytosol. 1,2-Diacyl-sn-glycerol acylhydrolase (EC 3.1.1.3), no gene assigned.
- NADH + H+ + trans-2,3-Dehydroacyl-[acyl-carrier protein] => NAD + Acyl-[acyl-carrier protein] in the cytosol. acyl-[acyl-carrier-protein]:NAD+ oxidoreductase (EC 1.3.1.9), no gene assigned.
- NADPH + H+ + trans-2,3-Dehydroacyl-[acyl-carrier protein] => NADP + Acyl-[acyl-carrier protein] in the cytosol. Acyl-[acyl-carrier protein]:NADP+ oxidoreductase (A-specific) (EC 1.3.1.10, 1.3.1.39), no gene assigned.
- NADH + H+ + Q => NAD + QH2 in the cytosol. NADH:ubiquinone oxidoreductase (EC 1.6.5.3), no gene assigned.
- H2O + 1-Haloalkane <=> H+ + 1-Alcohol + Halide in the cytosol. 1-Haloalkane halidohydrolase (EC 3.8.1.5), no gene assigned.
- H2O + (S)-2-Haloacid <=> 2 H+ + Halide + (R)-2-Hydroxyacid in the cytosol. (S)-2-haloacid halidohydrolase (EC 3.8.1.2, 3.8.1.10), no gene assigned.
- ADP + H+ + Protein N-pros-phosphohistidine => ATP + Protein histidine in the cytosol. ATP:protein-L-histidine N(pi)-phosphotransferase (EC 2.7.13.1), no gene assigned.
- UDP-N-acetylglucosamine + 1-Phosphatidyl-myo-inositol <=> UDP + N-Acetyl-D-glucosaminylphosphatidylinositol in the cytosol. UDP-N-acetyl-D-glucosamine:phosphatidylinositol (EC 2.4.1.198), no gene assigned.
- UDP-N-acetylglucosamine + beta-D-Galactosyl-1,4-N-acetyl-D-glucosaminyl-R <=> UDP + N-Acetyl-beta-D-glucosaminyl-1,6-beta-D-galactosyl-1,4-N-acetyl-D- glucosaminyl-R in the cytosol. UDP-N-acetyl-D-glucosamine:beta-D-galactosyl-1,4-N-acetyl-D- (EC 2.4.1.150), no gene assigned.
- UDP-galactose + beta-D-Galactosyl-1,4-N-acetyl-D-glucosaminyl-R <=> UDP + alpha-D-Galactosyl-1,3-beta-D-galactosyl-1,4-N-acetyl-D- glucosaminyl-R in the cytosol. UDPgalactose:beta-D-galactosyl-1,4-N-acetyl-D-glucosaminide (EC 2.4.1.87), no gene assigned.
- S-Adenosyl-L-methionine + DNA adenine => S-Adenosyl-homocysteine + H+ + DNA 6-methylaminopurine in the cytosol. rxn06285 (EC 2.1.1.72), no gene assigned.
- S-Adenosyl-L-methionine + DNA cytosine => S-Adenosyl-homocysteine + H+ + DNA N4-methylcytosine in the cytosol. S-Adenosyl-L-methionine:DNA-cytosine N-methyltransferase (EC 2.1.1.113), no gene assigned.
- tRNA uridine => tRNA pseudouridine in the cytosol. tRNA-uridine uracilmutase (EC 5.4.99.12), no gene assigned.
- H2O + alpha-L-Fucoside => Alcohol + L-Fucose in the cytosol. alpha-L-fucoside fucohydrolase (EC 3.2.1.51), no gene assigned.
- H2O + 6-Phospho-beta-D-galactoside => Alcohol + 6-Phospho-D-galactose in the cytosol. 6-Phospho-beta-D-galactoside 6-phosphogalactohydrolase (EC 3.2.1.85), no gene assigned.
- H2O + ADP-D-ribosyl-[dinitrogen reductase] <=> ADP-D-ribose + [Dinitrogen reductase] in the cytosol. ADP-D-ribosyl-[dinitrogen reductase] ADPribosylhydrolase (EC 3.2.2.24), no gene assigned.
- H2O + GM3 => Neu5Ac + LacCer in the cytosol. rxn06394 (EC 3.2.1.18), no gene assigned.
- ATP + NH3 + Diphthine => ADP + Phosphate + H+ + Diphthamide in the cytosol. Diphthine:ammonia ligase (ADP-forming) (EC 6.3.2.22), no gene assigned.
- 5-10-Methylenetetrahydrofolate + FADH2 + tRNA UpsiC => FAD + Tetrahydrofolate + tRNA TpsiC in the cytosol. 5,10-Methylenetetrahydrofolate:tRNA-UpsiC (EC 2.1.1.74), no gene assigned.
- Base Q + tRNA guanine => H+ + Guanine + tRNA queuine in the cytosol. tRNA-guanine:queuine tRNA-ribosyltransferase (EC 2.4.2.29), no gene assigned.
- H2O + Monoamide of a dicarboxylic acid => NH3 + Dicarboxylate in the cytosol. Monoamide of a dicarboxylic acid amidohydrolase (EC 3.5.1.3), no gene assigned.
- H2O + Monocarboxylic acid amide => NH3 + Carboxylic acid in the cytosol. Monocarboxylic acid amide amidohydrolase (EC 3.5.1.4), no gene assigned.
- NAD + Protein dithiol => NADH + H+ + Protein disulfide in the cytosol. NADH:protein-disulfide oxidoreductase (EC 1.8.1.8), no gene assigned.
- NADP + Protein dithiol <=> NADPH + H+ + Protein disulfide in the cytosol. NADPH:protein-disulfide oxidoreductase (EC 1.8.1.8), no gene assigned.
- UDP-glucose + (Glycerophosphate)n <=> UDP + alpha-D-Glucosylpoly(glycerol phosphate) in the cytosol. UDPglucose:poly(glycerol-phosphate) alpha-D-glucosyltransferase (EC 2.4.1.52), no gene assigned.
- H2O + S-(2-Hydroxyacyl)glutathione => GSH + 2-Hydroxy carboxylate in the cytosol. S-(2-Hydroxyacyl)glutathione hydrolase (EC 3.1.2.6), no gene assigned.
- H2O + N-Substituted aminoacyl-tRNA => H+ + tRNA + N-Substituted amino acid in the cytosol. Aminoacyl-tRNA aminoacylhydrolase (EC 3.1.1.29), no gene assigned.
- H2O + DGDG => Galactose + MGDG in the cytosol. Digalactosyl-diacylglycerol galactohydrolase (EC 3.2.1.22), no gene assigned.
- ATP + H+ + BIOT + Apo-[acetyl-CoA carboxylase] => PPi + AMP + Holo-[acetyl-CoA carboxylase] in the cytosol. Biotin:apo-[acetyl-CoA:carbondioxide ligase (ADP-forming)] ligase (EC 6.3.4.15), no gene assigned.
- H2O + GD1a => Neu5Ac + GM1 in the cytosol. rxn06760 (EC 3.2.1.18), no gene assigned.
- H2O + GM1 => Galactose + GM2 in the cytosol. D-Galactosyl-N-acetyl-D-galactosaminyl-(N-acetylneuraminyl)-D- (EC 3.2.1.23), no gene assigned.
- H2O + GM2 => Neu5Ac + GA2 in the cytosol. rxn06752 (EC 3.2.1.18), no gene assigned.
- S-Adenosyl-L-methionine + Dihydroflavodoxin + [Formate C-acetyltransferase]-glycine <=> L-Methionine + 5'-Deoxyadenosine + Flavodoxin semiquinone + [Formate C-acetyltransferase]-glycin-2-yl radical in the cytosol. Formate acetyltransferase-glycine (EC 1.97.1.4), no gene assigned.